myo-inositol biosynthesis

Organism: Zea mays Ki11
Source: MaizeGDB_E2P2_Ki11 E2P2 pathway table (computationally predicted pathway/genome database)

Steps:
1. D-glucopyranose 6-phosphate => 1D-myo-inositol 3-monophosphate (EC 5.5.1.4; MYO-INOSITOL-1-PHOSPHATE-SYNTHASE-RXN)
   enzyme: inositol-3-phosphate synthase, encoded by Zm00030ab008760, Zm00030ab027630, Zm00030ab225330, Zm00030ab338360, Zm00030ab340470, Zm00030ab380950, Zm00030ab380960, Zm00030ab403920, Zm00030ab411870
2. 1D-myo-inositol 3-monophosphate + H2O => myo-inositol + phosphate (EC 3.1.3.25; MYO-INOSITOL-1OR-4-MONOPHOSPHATASE-RXN)
   enzyme: inositol-phosphate phosphatase, encoded by Zm00030ab049460, Zm00030ab205430, Zm00030ab208630, Zm00030ab335450

Genes (13): Zm00030ab008760, Zm00030ab027630, Zm00030ab225330, Zm00030ab338360, Zm00030ab340470, Zm00030ab380950, Zm00030ab380960, Zm00030ab403920, Zm00030ab411870, Zm00030ab049460, Zm00030ab205430, Zm00030ab208630, Zm00030ab335450

Identifier: PWY-2301
Pathway class: Cyclitol Biosynthesis
Evidence in the reference record: computational

Summary (from the reference record of this pathway):
Inositol is the generic name for 1,2,3,4,5,6-cyclohexanehexol. Epimerization of the six hydroxyl groups results in nine stereoisomers. myo-Inositol is the physiologically most common tereoisomer and is abundantly (but not universally) distributed throughout much of the biological system. myo-Inositol is an essential polyol in eukaryotes, where its phospholipid derivative phosphatidylinositol (PI) is an important constituent of phospholipid membranes. PI is also cleaved by phospholipase C to generate inositol phosphate (IP) and diacyglycerol, both of which are central cell signalling molecules. In prokaryotes inositol is not as widely spread as in eukaryotes. While it is commonly found in archaebacteria, where its derivatives serve an important role in osmotic protection at high temperatures [PMID 12220406], it is absent (or present in very low amounts) from most eubacteria, with the exception of the Actinomycetales group, which includes the streptomycetes, corynebacteria and mycobacteria. In these organisms a phosphorylated inositol is an intermediate in the synthesis of a major thiol called mycothiol [PMID 11544359]. Mycothiol is important in maintaining the redox balance in the cell, in protection from oxidative stress, and in cysteine storage. In addition, the corynebacteria and mycobacteria produce several cell wall lipoglycans from PI. In these compounds the lipid moieties which are attached to the PI act as anchors in the cell envelope. PI-containing molecules have been shown to be essential for growth of the fast-growing species Mycobacterium smegmatis, as mutants lacking PI synthase are not viable [PMID 10889206]. In most other eubacteria inositol compounds (small soluble molecules or lipids) are undetected or represent very minor components. Earlier work found that various strains of Escherichia coli, Salmonella enterica enterica serovar Typhimurium and Pseudomonas sp. did not contain any PI [PMID 4552305, 844323]. Later work discovered readily measurable amounts of PI and PI synthase in Pseudomonas syringae, Pantoea agglomerans, and Ice+ strains of Escherichia coli (these are strains that promote ice-nucleation) [PMID 1848220]. However, phosphatidylinositol in these Escherichia coli strains represents less than 0.01% of total phospholipid in the cells [PMID 1848220]. In all myo-inositol-producing organisms studied to date myo-inositol is produced via dephosphorylation of L-myo-inositol 1-phosphate, which is generated from glucose 6-phosphate in a rate-limiting step by L-myo-inositol 1-phosphate synthase (MIPS).
